Pathway: Sulfur relay system - Neobacillus niacini
KEGG pathway nna04122
Organism: Neobacillus niacini (Prokaryotes > Bacteria > Bacilli > Neobacillus)
Derived from the reference map by orthology, which does not show that the pathway is active here.
Only part of this genome's gene assignments is listed here.
Class: Genetic Information Processing > Folding, sorting and degradation

Interactions and regulation (reference wiring, genes placed by orthology)
moaD activates ACN6MT_04900 [MOCS2B].

Genes
mnmA (ACN6MT_12385): tRNA-uridine 2-sulfurtransferase [K00566; EC 2.8.1.13]
thiI (ACN6MT_11165): tRNA uracil 4-sulfurtransferase [K03151; EC 2.8.1.4]
thiS (ACN6MT_19560): sulfur carrier protein [K03154]
ACN6MT_04900: molybdenum cofactor biosynthesis protein MoaE [K03635; EC 2.8.1.12]
moaD (ACN6MT_04905): molybdopterin converting factor subunit 1 [K03636]
moaC (ACN6MT_02590): cyclic pyranopterin monophosphate synthase [K03637; EC 4.6.1.17]
moaA (ACN6MT_26515): GTP 3',8-cyclase [K03639; EC 4.1.99.22]
ACN6MT_02360: sulfurtransferase TusA family protein [K04085; EC 2.8.1.-]
